# Biosynthesis of enediyne antibiotics - Corallococcus exiguus
KEGG pathway cexi01059
Organism: Corallococcus exiguus (Prokaryotes > Bacteria > Myxococcota > Corallococcus)
Derived from the reference map by orthology, which does not show that the pathway is active here.
Class: Metabolism > Metabolism of terpenoids and polyketides

[Genes]
ACN6A2_16055: FG-GAP-like repeat-containing protein [K21162]
ACN6A2_11785: class I SAM-dependent methyltransferase [K21170]
